Pathway: D-Amino acid metabolism - Agrococcus phoenicis
KEGG pathway aphn00470
Organism: Agrococcus phoenicis (Prokaryotes > Bacteria > Actinomycetota > Agrococcus)
Derived from the reference map by orthology, which does not show that the pathway is active here.
Only part of this genome's gene assignments is listed here.
Class: Metabolism > Metabolism of other amino acids

Reactions
LL-2,6-Diaminoheptanedioate <=> meso-2,6-Diaminoheptanedioate (R02735, EC 5.1.1.7). Catalysed by diaminopimelate epimerase: dapF (AA0Z99_07120).
